Organism: Caballeronia pedi. Proteins placed by automatic annotation (unreviewed entries).

Sub-pathway: menaquinol from 1,4-dihydroxy-2-naphthoate
Step 2 of 2: demethylmenaquinone methyltransferase (EC 2.1.1.163); 2-methoxy-6-polyprenyl-1,4-benzoquinol methylase (EC 2.1.1.201). Genes: ubiE (AWB80_00171, A0A157Z3P7)
  a 2-demethylmenaquinol + S-adenosyl-L-methionine = a menaquinol + S-adenosyl-L-homocysteine + H(+) [RHEA:42640]
  a 2-methoxy-6-(all-trans-polyprenyl)benzene-1,4-diol + S-adenosyl-L-methionine = a 5-methoxy-2-methyl-3-(all-trans-polyprenyl)benzene-1,4-diol + S-adenosyl-L-homocysteine + H(+) [RHEA:28286]

Not placed at a step:
Member: 1,4-dihydroxy-2-naphthoyl-CoA synthase (EC 4.1.3.36). Genes: menB (AWB80_07354, A0A158DTD8)
  2-succinylbenzoyl-CoA + H(+) = 1,4-dihydroxy-2-naphthoyl-CoA + H2O [RHEA:26562]

Pathway: menaquinone biosynthesis (quinol/quinone metabolism) in Caballeronia pedi.
